A KEGG organism pathway
Organism: Pontibacter actiniarum (Prokaryotes > Bacteria > Bacteroidota > Pontibacter)
The steps and any description are KEGG's general ones. This genome's genes are matched to them by orthology.
Only part of this genome's gene assignments is listed here.

## Reaction sequence 1
Step 1: UMP <=> UDP. ATP + UMP <=> ADP + UDP (R00158, EC 2.7.4.22). Catalysed by uridylate kinase: CA264_19240.
Step 2: UDP <=> UTP. ATP + UDP <=> ADP + UTP (R00156, EC 2.7.4.6). Catalysed by nucleoside-diphosphate kinase: CA264_18820.
Step 3: UTP => CTP. ATP + UTP + Ammonia <=> ADP + Orthophosphate + CTP (R00571, EC 6.3.4.2). Catalysed by CTP synthase: CA264_04810. Alternatively: ATP + UTP + L-Glutamine + H2O <=> ADP + Orthophosphate + CTP + L-Glutamate (R00573, EC 6.3.4.2). Catalysed by CTP synthase: CA264_04810.
Step 4: CTP <=> CDP. ATP + CDP <=> ADP + CTP (R00570, EC 2.7.4.6). Catalysed by nucleoside-diphosphate kinase: CA264_18820.

## Reaction sequence 2
Step 1: ADP => dADP. dADP + Thioredoxin disulfide + H2O <=> Thioredoxin + ADP (R02017, EC 1.17.4.1). Catalysed by ribonucleoside-diphosphate reductase alpha chain: CA264_06820, CA264_16805; ribonucleoside-diphosphate reductase beta chain: CA264_16800.
Step 2: dADP => dATP. ATP + dADP <=> ADP + dATP (R01137, EC 2.7.4.6). Catalysed by nucleoside-diphosphate kinase: CA264_18820.
Step 3: New starting compound: GDP => dGDP. dGDP + Thioredoxin disulfide + H2O <=> GDP + Thioredoxin (R02019, EC 1.17.4.1). Catalysed by ribonucleoside-diphosphate reductase alpha chain: CA264_06820, CA264_16805; ribonucleoside-diphosphate reductase beta chain: CA264_16800.
Step 4: dGDP => dGTP. ATP + dGDP <=> ADP + dGTP (R01857, EC 2.7.4.6). Catalysed by nucleoside-diphosphate kinase: CA264_18820.
Step 5: New starting compound: CDP => dCDP. dCDP + Thioredoxin disulfide + H2O <=> Thioredoxin + CDP (R02024, EC 1.17.4.1). Catalysed by ribonucleoside-diphosphate reductase alpha chain: CA264_06820, CA264_16805; ribonucleoside-diphosphate reductase beta chain: CA264_16800.
Step 6: dCDP <=> dCTP. ATP + dCDP <=> ADP + dCTP (R02326, EC 2.7.4.6). Catalysed by nucleoside-diphosphate kinase: CA264_18820.
Step 7: New starting compound: UDP => dUDP. dUDP + Thioredoxin disulfide + H2O <=> Thioredoxin + UDP (R02018, EC 1.17.4.1). Catalysed by ribonucleoside-diphosphate reductase alpha chain: CA264_06820, CA264_16805; ribonucleoside-diphosphate reductase beta chain: CA264_16800.
Step 8: dUDP <=> dUTP. ATP + dUDP <=> ADP + dUTP (R02331, EC 2.7.4.6). Catalysed by nucleoside-diphosphate kinase: CA264_18820.

## Reaction sequence 3
Step 1: L-Glutamine => Carbamoyl phosphate. 2 ATP + L-Glutamine + HCO3- + H2O <=> 2 ADP + Orthophosphate + L-Glutamate + Carbamoyl phosphate (R00575, EC 6.3.5.5). Catalysed by carbamoyl-phosphate synthase large subunit: CA264_15430; carbamoyl-phosphate synthase small subunit: CA264_19490.
Step 2: Carbamoyl phosphate => N-Carbamoyl-L-aspartate. Carbamoyl phosphate + L-Aspartate <=> Orthophosphate + N-Carbamoyl-L-aspartate (R01397, EC 2.1.3.2). Catalysed by aspartate carbamoyltransferase catalytic subunit: CA264_20465.
Step 3: N-Carbamoyl-L-aspartate <=> (S)-Dihydroorotate. (S)-Dihydroorotate + H2O <=> N-Carbamoyl-L-aspartate (R01993, EC 3.5.2.3). Catalysed by dihydroorotase: CA264_01480, CA264_14740.
Step 4: (S)-Dihydroorotate <=> Orotate. (S)-Dihydroorotate + Quinone <=> Orotate + Hydroquinone (R01868, EC 1.3.5.2). Catalysed by dihydroorotate dehydrogenase: CA264_00865.
Step 5: Orotate + 5-Phospho-alpha-D-ribose 1-diphosphate <=> Orotidine 5'-phosphate. Orotidine 5'-phosphate + Diphosphate <=> Orotate + 5-Phospho-alpha-D-ribose 1-diphosphate (R01870, EC 2.4.2.10). Catalysed by orotate phosphoribosyltransferase: CA264_06465.
Step 6: Orotidine 5'-phosphate => UMP. Orotidine 5'-phosphate <=> UMP + CO2 (R00965, EC 4.1.1.23). Catalysed by orotidine-5'-phosphate decarboxylase: CA264_00880.

## Reaction sequence 4 (genes listed for only part of it)
Step 1: UDP => dUDP. Reaction R02018 (CA264_06820, CA264_16805, CA264_16800), as in step 7 of reaction sequence 2.
Step 2: dUDP <=> dUTP. Reaction R02331 (CA264_18820), as in step 8 of reaction sequence 2.
Step 3: dUTP => dUMP. dUTP + H2O <=> dUMP + Diphosphate (R02100, EC 3.6.1.23). Catalysed by dUTP diphosphatase: CA264_14495.
Step 4: dUMP => dTMP. dUMP + 5,10-Methylenetetrahydrofolate <=> Dihydrofolate + dTMP (R02101, EC 2.1.1.45). Catalysed by thymidylate synthase: CA264_05465.
Step 5: dTMP => dTDP. Reaction R02094.
Step 6: dTDP <=> dTTP. ATP + dTDP <=> ADP + dTTP (R02093, EC 2.7.4.6). Catalysed by nucleoside-diphosphate kinase: CA264_18820.

## Further reactions
3-Oxopropanoate => 3-Hydroxypropanoate. 3-Hydroxypropanoate + NADP+ <=> 3-Oxopropanoate + NADPH + H+ (R09289, EC 1.1.1.-). Catalysed by 3-hydroxy acid dehydrogenase / malonic semialdehyde reductase: CA264_00460.
Uracil => UMP. UMP + Diphosphate <=> Uracil + 5-Phospho-alpha-D-ribose 1-diphosphate (R00966, EC 2.4.2.9). Catalysed by uracil phosphoribosyltransferase: CA264_14760; pyrimidine operon attenuation protein / uracil phosphoribosyltransferase: CA264_19895, CA264_20470.
UMP => Uridine. UMP + H2O <=> Uridine + Orthophosphate (R00963, EC 3.1.3.5). Catalysed by 5'-nucleotidase: CA264_20715; 5'/3'-nucleotidase: CA264_12185.
Uridine => UMP. ATP + Uridine <=> ADP + UMP (R00964, EC 2.7.1.48). Catalysed by uridine kinase: CA264_19885.
Uridine => UMP. UTP + Uridine <=> UDP + UMP (R00967). Catalysed by uridine kinase: CA264_19885.
Uridine => UMP. GTP + Uridine <=> GDP + UMP (R00968, EC 2.7.1.48). Catalysed by uridine kinase: CA264_19885.
Uridine => UMP. ITP + Uridine <=> IDP + UMP (R00970). Catalysed by uridine kinase: CA264_19885.
Uridine <=> Uracil. Uridine + Orthophosphate <=> Uracil + alpha-D-Ribose 1-phosphate (R01876, EC 2.4.2.3). Catalysed by uridine phosphorylase: CA264_00930.
Uridine => UMP. dGTP + Uridine <=> dGDP + UMP (R01880). Catalysed by uridine kinase: CA264_19885.
Uridine => UMP. dTTP + Uridine <=> dTDP + UMP (R02097). Catalysed by uridine kinase: CA264_19885.
Uridine => UMP. dCTP + Uridine <=> dCDP + UMP (R02327). Catalysed by uridine kinase: CA264_19885.
Uridine => UMP. dUTP + Uridine <=> dUDP + UMP (R02332). Catalysed by uridine kinase: CA264_19885.
dUMP => Deoxyuridine. dUMP + H2O <=> Deoxyuridine + Orthophosphate (R02102, EC 3.1.3.5). Catalysed by 5'-nucleotidase: CA264_20715; 5'/3'-nucleotidase: CA264_12185.
Deoxyuridine => dUMP. ATP + Deoxyuridine <=> ADP + dUMP (R02099, EC 2.7.1.21). Catalysed by thymidine kinase: CA264_18790.
Deoxyuridine <=> Uracil. Deoxyuridine + Orthophosphate <=> Uracil + 2-Deoxy-D-ribose 1-phosphate (R02484, EC 2.4.2.3, 2.4.2.4). Catalysed by uridine phosphorylase: CA264_00930; thymidine phosphorylase: CA264_21650.
dTMP => Thymidine. dTMP + H2O <=> Thymidine + Orthophosphate (R01569, EC 3.1.3.5). Catalysed by 5'-nucleotidase: CA264_20715; 5'/3'-nucleotidase: CA264_12185.
Thymidine => dTMP. ATP + Thymidine <=> ADP + dTMP (R01567, EC 2.7.1.21). Catalysed by thymidine kinase: CA264_18790.
Thymidine <=> Thymine + 2-Deoxy-D-ribose 1-phosphate. Thymidine + Orthophosphate <=> Thymine + 2-Deoxy-D-ribose 1-phosphate (R01570, EC 2.4.2.4). Catalysed by thymidine phosphorylase: CA264_21650.
Cytosine => Uracil. Cytosine + H2O <=> Uracil + Ammonia (R00974, EC 3.5.4.1). Catalysed by cytosine/creatinine deaminase: CA264_09270.
Cytidine => CMP. ATP + Cytidine <=> ADP + CMP (R00513, EC 2.7.1.48). Catalysed by uridine kinase: CA264_19885.
CMP => Cytidine. CMP + H2O <=> Cytidine + Orthophosphate (R00511, EC 3.1.3.5). Catalysed by 5'-nucleotidase: CA264_20715; 5'/3'-nucleotidase: CA264_12185.
Cytidine => CMP. UTP + Cytidine <=> UDP + CMP (R00516). Catalysed by uridine kinase: CA264_19885.
CMP <=> CDP. ATP + CMP <=> ADP + CDP (R00512, EC 2.7.4.25). Catalysed by CMP/dCMP kinase: CA264_13740.
dCMP => Deoxycytidine. dCMP + H2O <=> Deoxycytidine + Orthophosphate (R01664, EC 3.1.3.5). Catalysed by 5'-nucleotidase: CA264_20715; 5'/3'-nucleotidase: CA264_12185.
Deoxycytidine => dCMP. ATP + Deoxycytidine <=> ADP + dCMP (R01666, EC 2.7.1.74). Catalysed by deoxyadenosine/deoxycytidine kinase: CA264_12870.
dCMP <=> dCDP. ATP + dCMP <=> ADP + dCDP (R01665, EC 2.7.4.25). Catalysed by CMP/dCMP kinase: CA264_13740.
2'-Deoxy-5-hydroxymethylcytidine-5'-diphosphate => 2'-Deoxy-5-hydroxymethylcytidine-5'-triphosphate. 2'-Deoxy-5-hydroxymethylcytidine-5'-diphosphate + ATP <=> 2'-Deoxy-5-hydroxymethylcytidine-5'-triphosphate + ADP (R00139, EC 2.7.4.6). Catalysed by nucleoside-diphosphate kinase: CA264_18820.
Deoxycytidine => Deoxyuridine. Deoxycytidine + H2O <=> Deoxyuridine + Ammonia (R02485, EC 3.5.4.5). Catalysed by cytidine deaminase: CA264_00815.
dCTP => dUTP. dCTP + H2O <=> dUTP + Ammonia (R02325, EC 3.5.4.13). Catalysed by dCTP deaminase: CA264_08040.
Cytidine => CMP. GTP + Cytidine <=> GDP + CMP (R00517, EC 2.7.1.48). Catalysed by uridine kinase: CA264_19885.
Cytidine => CMP. dATP + Cytidine <=> dADP + CMP (R01548). Catalysed by uridine kinase: CA264_19885.
Cytidine => Uridine. Cytidine + H2O <=> Uridine + Ammonia (R01878, EC 3.5.4.5). Catalysed by cytidine deaminase: CA264_00815.
Cytidine => CMP. dGTP + Cytidine <=> dGDP + CMP (R02091). Catalysed by uridine kinase: CA264_19885.
Cytidine => CMP. dCTP + Cytidine <=> dCDP + CMP (R02371). Catalysed by uridine kinase: CA264_19885.
Cytidine => CMP. dUTP + Cytidine <=> dUDP + CMP (R02372). Catalysed by uridine kinase: CA264_19885.
5-Methylcytosine => Thymine. 5-Methylcytosine + H2O <=> Thymine + Ammonia (R01411, EC 3.5.4.1). Catalysed by cytosine/creatinine deaminase: CA264_09270.
3'-UMP => Uridine. 3'-UMP + H2O <=> Uridine + Orthophosphate (R01877, EC 3.1.3.6). Catalysed by 5'/3'-nucleotidase: CA264_12185.
3'-CMP => Cytidine. 3'-CMP + H2O <=> Cytidine + Orthophosphate (R02370, EC 3.1.3.6). Catalysed by 5'/3'-nucleotidase: CA264_12185.

Name of this pathway: Pyrimidine metabolism - Pontibacter actiniarum
KEGG pathway pact00240
Class: Metabolism > Nucleotide metabolism

## Modules complete in this genome
Pyrimidine ribonucleotide biosynthesis, UMP => UDP/UTP,CDP/CTP (M00052)
Deoxyribonucleotide biosynthesis, ADP/GDP/CDP/UDP => dATP/dGTP/dCTP/dUTP (M00053)
